# Mismatch repair - Theileria orientalis
KEGG pathway tot03430
Organism: Theileria orientalis (Eukaryotes > Protists > Alveolates > Apicomplexans)
Derived from the reference map by orthology, which does not show that the pathway is active here.
Class: Genetic Information Processing > Replication and repair

Genes
- TOT_020000872: uncharacterized protein [K03111]
- TOT_030000360: DNA mismatch repair protein [K10858]
- TOT_010000710: uncharacterized protein [K08734]
- TOT_010001218: uncharacterized protein [K08737]
- TOT_010000401: DNA mismatch repair protein Msh2 [K08735]
- TOT_030000263: uncharacterized protein [K10754]
- TOT_010001330: replication factor C subunit [K10755]
- TOT_030000422: replication factor [K10755]
- TOT_010001347: replication factor C subunit [K10756]
- TOT_040000569: replication factor C subunit [K10756]
- TOT_030000409: proliferating cell nuclear antigen 1 [K04802]
- TOT_020000588: proliferating cell nuclear antigen 2 [K04802]
- TOT_040000754: uncharacterized protein [K10746; EC 3.1.-.-]
- TOT_020000080: replication factor-A protein 1 [K07466]
- TOT_020000017: uncharacterized protein [K10739]
- TOT_010000846: DNA polymerase delta catalytic subunit [K02327; EC 2.7.7.7]
- TOT_020000458: DNA polymerase delta small subunit [K02328]
- TOT_030000340: DNA ligase 1 precursor [K10747; EC 6.5.1.1, 6.5.1.6, 6.5.1.7]
